One subsystem of AGORA2 Mycobacterium abscessus subsp bolletii BD, a genome-scale metabolic model of Mycobacterium abscessus subsp bolletii BD, version 2.01: 36 reactions and 72 genes.
Reactions are grouped by the subsystem they have in other AGORA2 strains.

- 2-methylbutanoyl-CoA(4-) + dihydrolipoamide ⇌ S-(2-Methylbutanoyl)-dihydrolipoamide + Coenzyme A in the cytoplasm. (S)-2-methylbutanoyl-CoA:enzyme N6-(dihydrolipoyl)lysine S-(2-methylbutanoyl)transferase (EC 2.3.1.168), encoded by Mycobacterium_abscessus_subsp_bolletii_BD__.RAST.CDS.4996 or Mycobacterium_abscessus_subsp_bolletii_BD__.RAST.CDS.1887. MetaNetX MNXR80058.
- dihydrolipoamide + Isovaleryl-CoA ⇌ S-(2-Methylbutanoyl)-dihydrolipoamide + Coenzyme A in the cytoplasm. 3-methylbutanoyl-CoA:enzyme N6-(dihydrolipoyl)lysine (EC 2.3.1.168), encoded by Mycobacterium_abscessus_subsp_bolletii_BD__.RAST.CDS.4996 or Mycobacterium_abscessus_subsp_bolletii_BD__.RAST.CDS.1887. MetaNetX MNXR80105.
- 2-methylbutanoyl-CoA(4-) + Flavin adenine dinucleotide oxidized ⇌ 2-methylcrotonoyl-CoA(4-) + Flavin adenine dinucleotide reduced in the cytoplasm. (S)-2-methylbutanoyl-coa[c]:acceptor 2,3-oxidoreductase (EC 1.3.8.1, 1.3.8.7, 1.3.99.12), encoded by Mycobacterium_abscessus_subsp_bolletii_BD__.RAST.CDS.1223 or Mycobacterium_abscessus_subsp_bolletii_BD__.RAST.CDS.3563. MetaNetX MNXR81481.
- (S)-3-Hydroxyisobutyryl-CoA + Water → 3-hydroxy-2-methylpropanoate + Coenzyme A + proton in the cytoplasm. 3-hydroxyisobutyryl-CoA hydrolase (EC 3.1.2.4), encoded by Mycobacterium_abscessus_subsp_bolletii_BD__.RAST.CDS.1222. MetaNetX MNXR32754.
- 3-hydroxy-2-methylpropanoate + Nicotinamide adenine dinucleotide → 2-methyl-3-oxopropanoate + proton + Nicotinamide adenine dinucleotide - reduced in the cytoplasm. 3 hydroxyisobutyrate dehydrogenase (EC 1.1.1.31), encoded by Mycobacterium_abscessus_subsp_bolletii_BD__.RAST.CDS.4643 or Mycobacterium_abscessus_subsp_bolletii_BD__.RAST.CDS.1256 or Mycobacterium_abscessus_subsp_bolletii_BD__.RAST.CDS.1221 or Mycobacterium_abscessus_subsp_bolletii_BD__.RAST.CDS.4209 or Mycobacterium_abscessus_subsp_bolletii_BD__.RAST.CDS.709 or Mycobacterium_abscessus_subsp_bolletii_BD__.RAST.CDS.800 or Mycobacterium_abscessus_subsp_bolletii_BD__.RAST.CDS.707. MetaNetX MNXR2960.
- 2-methyl-3-oxopropanoate + Coenzyme A + Nicotinamide adenine dinucleotide → Carbon dioxide + Nicotinamide adenine dinucleotide - reduced + Propanoyl-CoA in the cytoplasm. methylmalonate-semialdehyde dehydrogenase (EC 1.2.1.27), encoded by Mycobacterium_abscessus_subsp_bolletii_BD__.RAST.CDS.1224. MetaNetX MNXR3609.
- 2 2-methylbutanoyl-CoA(4-) + O2 → 2 2-methylcrotonoyl-CoA(4-) + 2 Water in the cytoplasm. (S)-2-methylbutanoyl-CoA:oxygen 2,3-oxidoreductase (EC 1.3.8.1), encoded by Mycobacterium_abscessus_subsp_bolletii_BD__.RAST.CDS.3562 or Mycobacterium_abscessus_subsp_bolletii_BD__.RAST.CDS.2275 or Mycobacterium_abscessus_subsp_bolletii_BD__.RAST.CDS.543 or Mycobacterium_abscessus_subsp_bolletii_BD__.RAST.CDS.1055 or Mycobacterium_abscessus_subsp_bolletii_BD__.RAST.CDS.4516 or Mycobacterium_abscessus_subsp_bolletii_BD__.RAST.CDS.4462 or Mycobacterium_abscessus_subsp_bolletii_BD__.RAST.CDS.4278 or Mycobacterium_abscessus_subsp_bolletii_BD__.RAST.CDS.1799 or Mycobacterium_abscessus_subsp_bolletii_BD__.RAST.CDS.312 or Mycobacterium_abscessus_subsp_bolletii_BD__.RAST.CDS.4991 or Mycobacterium_abscessus_subsp_bolletii_BD__.RAST.CDS.2942 or Mycobacterium_abscessus_subsp_bolletii_BD__.RAST.CDS.1113 or Mycobacterium_abscessus_subsp_bolletii_BD__.RAST.CDS.2166 or Mycobacterium_abscessus_subsp_bolletii_BD__.RAST.CDS.542 or Mycobacterium_abscessus_subsp_bolletii_BD__.RAST.CDS.3687 or Mycobacterium_abscessus_subsp_bolletii_BD__.RAST.CDS.544 or Mycobacterium_abscessus_subsp_bolletii_BD__.RAST.CDS.1052 or Mycobacterium_abscessus_subsp_bolletii_BD__.RAST.CDS.529 or Mycobacterium_abscessus_subsp_bolletii_BD__.RAST.CDS.3027 or Mycobacterium_abscessus_subsp_bolletii_BD__.RAST.CDS.65 or Mycobacterium_abscessus_subsp_bolletii_BD__.RAST.CDS.3667 or Mycobacterium_abscessus_subsp_bolletii_BD__.RAST.CDS.2339. MetaNetX MNXR79601.
- Flavin adenine dinucleotide oxidized + Isovaleryl-CoA ⇌ 3-methylbut-2-enoyl-CoA(4-) + Flavin adenine dinucleotide reduced in the cytoplasm. 3-Methylbutanoyl-CoA:(acceptor) 2,3-oxidoreductase (EC 1.3.8.4), encoded by Mycobacterium_abscessus_subsp_bolletii_BD__.RAST.CDS.1116 or Mycobacterium_abscessus_subsp_bolletii_BD__.RAST.CDS.1041 or Mycobacterium_abscessus_subsp_bolletii_BD__.RAST.CDS.4694. MetaNetX MNXR81484.
- 3-methylbut-2-enoyl-CoA(4-) + ATP + Bicarbonate ⇌ trans-3-methylglutaconyl-CoA(5-) + ADP + proton + hydrogenphosphate in the cytoplasm. Methylcrotonyl-CoA carboxylase (EC 6.4.1.4), encoded by Mycobacterium_abscessus_subsp_bolletii_BD__.RAST.CDS.4695 or Mycobacterium_abscessus_subsp_bolletii_BD__.RAST.CDS.1114 or ((Mycobacterium_abscessus_subsp_bolletii_BD__.RAST.CDS.3679 or Mycobacterium_abscessus_subsp_bolletii_BD__.RAST.CDS.1115 or Mycobacterium_abscessus_subsp_bolletii_BD__.RAST.CDS.4696) and unknown gene). MetaNetX MNXR3438.
- Hydroxymethylglutaryl-CoA ⇌ trans-3-methylglutaconyl-CoA(5-) + Water in the cytoplasm. (S)-3-Hydroxy-3-methylglutaryl-CoA hydro-lyase (EC 4.2.1.18), encoded by Mycobacterium_abscessus_subsp_bolletii_BD__.RAST.CDS.1112. MetaNetX MNXR3519.
- 2 isobutyryl-CoA(4-) + O2 → 2 2-Methylprop-2-enoyl-CoA + 2 Water in the cytoplasm. acyl-CoA dehydrogenase (Isobutiryl-CoA) (EC 1.3.8.1), encoded by Mycobacterium_abscessus_subsp_bolletii_BD__.RAST.CDS.2339 or Mycobacterium_abscessus_subsp_bolletii_BD__.RAST.CDS.3667 or Mycobacterium_abscessus_subsp_bolletii_BD__.RAST.CDS.65 or Mycobacterium_abscessus_subsp_bolletii_BD__.RAST.CDS.529 or Mycobacterium_abscessus_subsp_bolletii_BD__.RAST.CDS.3027 or Mycobacterium_abscessus_subsp_bolletii_BD__.RAST.CDS.544 or Mycobacterium_abscessus_subsp_bolletii_BD__.RAST.CDS.1052 or Mycobacterium_abscessus_subsp_bolletii_BD__.RAST.CDS.3687 or Mycobacterium_abscessus_subsp_bolletii_BD__.RAST.CDS.542 or Mycobacterium_abscessus_subsp_bolletii_BD__.RAST.CDS.2166 or Mycobacterium_abscessus_subsp_bolletii_BD__.RAST.CDS.1113 or Mycobacterium_abscessus_subsp_bolletii_BD__.RAST.CDS.4991 or Mycobacterium_abscessus_subsp_bolletii_BD__.RAST.CDS.2942 or Mycobacterium_abscessus_subsp_bolletii_BD__.RAST.CDS.312 or Mycobacterium_abscessus_subsp_bolletii_BD__.RAST.CDS.1799. MetaNetX MNXR428.
- Flavin adenine dinucleotide oxidized + isobutyryl-CoA(4-) ⇌ 2-Methylprop-2-enoyl-CoA + Flavin adenine dinucleotide reduced in the cytoplasm. 2-Methylpropanoyl-coa[c]:(acceptor) 2,3-oxidoreductase (EC 1.3.8.1, 1.3.8.7, 1.3.99.12), encoded by Mycobacterium_abscessus_subsp_bolletii_BD__.RAST.CDS.1223 or Mycobacterium_abscessus_subsp_bolletii_BD__.RAST.CDS.3563. MetaNetX MNXR81485.
- (R)-2,3-Dihydroxy-3-methylbutanoate → 3-methyl-2-oxobutanoate + Water in the cytoplasm. dihydroxy-acid dehydratase (2,3-dihydroxy-3-methylbutanoate) (EC 4.2.1.9), encoded by 1091046.3.4600.peg or 1091046.3.4696.peg. MetaNetX MNXR68691.
- 3-Carboxy-3-hydroxy-4-methylpentanoate + Coenzyme A + proton ⇌ 3-methyl-2-oxobutanoate + Acetyl-CoA + Water in the cytoplasm. 3-methyl-2-oxobutanoate synthase (EC 2.3.3.13, 4.1.3.12), encoded by 1091046.3.272.peg. MetaNetX MNXR3135.
- 2-Oxoglutarate + L-valine ⇌ 3-methyl-2-oxobutanoate + L-glutamate in the cytoplasm. Valine Transaminase (EC 2.6.1.42, 2.6.1.6), encoded by 1091046.3.1840_18.peg. KEGG R01214; MetaNetX MNXR96230.
- 2-Oxoglutarate + L-isoleucine ⇌ 3-methyl-2-oxopentanoate + L-glutamate in the cytoplasm. Isoleucine Transaminase (EC 2.6.1.42), encoded by 1091046.3.1840_18.peg. Rhea 24804; KEGG R02199; MetaNetX MNXR96228.
- 2-Oxoglutarate + L-leucine ⇌ 4-methyl-2-oxopentanoate + L-glutamate in the cytoplasm. Leucine Transaminase (EC 2.6.1.42, 2.6.1.6, 2.6.1.67), encoded by 1091046.3.1840_18.peg. Rhea 18324; KEGG R01090; MetaNetX MNXR96229.
- dihydrolipoamide + isobutyryl-CoA(4-) ⇌ S-(2-Methylpropanoyl)-dihydrolipoamide + Coenzyme A in the cytoplasm. 2-methylpropanoyl-coa[c]:enzyme N6-(dihydrolipoyl)lysine (EC 2.3.1.168), encoded by Mycobacterium_abscessus_subsp_bolletii_BD__.RAST.CDS.1887 or Mycobacterium_abscessus_subsp_bolletii_BD__.RAST.CDS.4996. MetaNetX MNXR79575.
- D-erythro-3-Methylmalate + Nicotinamide adenine dinucleotide → 2-Oxobutanoate + Carbon dioxide + Nicotinamide adenine dinucleotide - reduced in the cytoplasm. (2R,3S)-3-methylmalate:NAD+ oxidoreductase, encoded by 1091046.3.3173.peg.
- 2-Oxobutanoate + Hydroxy ethyl Thiamin diphosphate ⇌ (S)-2-Aceto-2-hydroxybutanoate + Thiamine diphosphate in the cytoplasm. (S)-2-Aceto-2-hydroxybutanoate pyruvate-lyase (carboxylating) (EC 2.2.1.6), encoded by 1091046.3.3194_7.peg or 1091046.3.3195_6.peg. MetaNetX MNXR79679.
- (S)-2-Aceto-2-hydroxybutanoate ⇌ (R)-3-Hydroxy-3-methyl-2-oxopentanoate in the cytoplasm. (S)-2-Aceto-2-hydroxybutanoate isomerase (EC 1.1.1.86, 5.4.99.3), encoded by Mycobacterium_abscessus_subsp_bolletii_BD__.RAST.CDS.3254. MetaNetX MNXR76597.
- (R)-2,3-Dihydroxy-3-methylpentanoate + Nicotinamide adenine dinucleotide phosphate ⇌ (R)-3-Hydroxy-3-methyl-2-oxopentanoate + proton + Nicotinamide adenine dinucleotide phosphate - reduced in the cytoplasm. (R)-2,3-Dihydroxy-3-methylpentanoate:NADP+ oxidoreductase (EC 1.1.1.86), encoded by Mycobacterium_abscessus_subsp_bolletii_BD__.RAST.CDS.3254. MetaNetX MNXR83171.
- (S)-2-Aceto-2-hydroxybutanoate + proton + Nicotinamide adenine dinucleotide phosphate - reduced ⇌ (R)-2,3-Dihydroxy-3-methylpentanoate + Nicotinamide adenine dinucleotide phosphate in the cytoplasm. ketol-acid reductoisomerase (2-Acetolactate) (EC 1.1.1.86), encoded by 1091046.3.3193.peg.
- (R)-2,3-Dihydroxy-3-methylpentanoate → 3-methyl-2-oxopentanoate + Water in the cytoplasm. Dihydroxy-acid dehydratase (2,3-dihydroxy-3-methylpentanoate) (EC 4.2.1.9), encoded by 1091046.3.4600.peg or 1091046.3.4696.peg. MetaNetX MNXR79704.
- proton + Pyruvate + Thiamine diphosphate → Carbon dioxide + Hydroxy ethyl Thiamin diphosphate in the cytoplasm. pyruvatethiamin diphosphate acetaldehydetransferase (EC 2.2.1.6), encoded by (Mycobacterium_abscessus_subsp_bolletii_BD__.RAST.CDS.3256 and Mycobacterium_abscessus_subsp_bolletii_BD__.RAST.CDS.3255) or Mycobacterium_abscessus_subsp_bolletii_BD__.RAST.CDS.1818 or (Mycobacterium_abscessus_subsp_bolletii_BD__.RAST.CDS.4997 and Mycobacterium_abscessus_subsp_bolletii_BD__.RAST.CDS.4998). MetaNetX MNXR73600.
- (S)-2-Acetolactate + Thiamine diphosphate ⇌ Hydroxy ethyl Thiamin diphosphate + Pyruvate in the cytoplasm. 2-Acetolactate pyruvate-lyase (carboxylating) (EC 2.2.1.6), encoded by 1091046.3.3194_7.peg or 1091046.3.3195_6.peg. MetaNetX MNXR70454.
- S-Acetyldihydrolipoamide + Thiamine diphosphate → Hydroxy ethyl Thiamin diphosphate + lipoamide in the cytoplasm. Lipoamide synthase (EC 1.2.4.1), encoded by Mycobacterium_abscessus_subsp_bolletii_BD__.RAST.CDS.1818 or (Mycobacterium_abscessus_subsp_bolletii_BD__.RAST.CDS.4998 and Mycobacterium_abscessus_subsp_bolletii_BD__.RAST.CDS.4997). MetaNetX MNXR79609.
- 3-Carboxy-2-hydroxy-4-methylpentanoate + Nicotinamide adenine dinucleotide ⇌ 3-Carboxy-4-methyl-2-oxopentanoate + proton + Nicotinamide adenine dinucleotide - reduced in the cytoplasm. 3-isopropylmalate dehydrogenase (EC 1.1.1.85), encoded by 1091046.3.3173.peg. MetaNetX MNXR3132.
- 3-Carboxy-4-methyl-2-oxopentanoate + proton → 4-methyl-2-oxopentanoate + Carbon dioxide in the cytoplasm. 2-Oxo-4-methyl-3-carboxypentanoate decarboxylation (EC 1.1.1.85), no gene assigned. MetaNetX MNXR3962.
- 3-Carboxy-2-hydroxy-4-methylpentanoate ⇌ 2-Isopropylmaleate + Water in the cytoplasm. 3-isopropylmalate dehydratase (EC 4.2.1.33), encoded by 1091046.3.3163_16.peg or 1091046.3.3164_15.peg. MetaNetX MNXR3134.
- 2-Isopropylmaleate + Water ⇌ 3-Carboxy-3-hydroxy-4-methylpentanoate in the cytoplasm. 2-isopropylmalate hydratase (EC 4.2.1.33), encoded by 1091046.3.3163_16.peg or 1091046.3.3164_15.peg. MetaNetX MNXR3133.
- (R)-2,3-Dihydroxy-3-methylbutanoate + Nicotinamide adenine dinucleotide phosphate ⇌ (S)-2-Acetolactate + proton + Nicotinamide adenine dinucleotide phosphate - reduced in the cytoplasm. ketol-acid reductoisomerase (2,3-dihydroxy-3-methylbutanoate) (EC 1.1.1.86), encoded by 1091046.3.3193.peg. MetaNetX MNXR69294.
- (S)-2-Acetolactate ⇌ 2-Oxo-3-hydroxyisovalerate in the cytoplasm. (S)-2-Acetolactate isomerase (EC 5.4.99.3, 1.1.1.86), encoded by 1091046.3.3193.peg. MetaNetX MNXR74397.
- (R)-2,3-Dihydroxy-3-methylbutanoate + Nicotinamide adenine dinucleotide phosphate ⇌ 2-Oxo-3-hydroxyisovalerate + proton + Nicotinamide adenine dinucleotide phosphate - reduced in the cytoplasm. ketol-acid reductoisomerase (2,3-dihydroxy-3-methylbutanoate) (EC 1.1.1.86), encoded by 1091046.3.3193.peg. MetaNetX MNXR74267.
- 2-methylacetoacetyl-CoA(4-) + Coenzyme A → Acetyl-CoA + Propanoyl-CoA in the cytoplasm. 2-Methylacetyl-CoA thiolase (EC 2.3.1.16), encoded by Mycobacterium_abscessus_subsp_bolletii_BD__.RAST.CDS.799 or Mycobacterium_abscessus_subsp_bolletii_BD__.RAST.CDS.4038 or Mycobacterium_abscessus_subsp_bolletii_BD__.RAST.CDS.1800 or Mycobacterium_abscessus_subsp_bolletii_BD__.RAST.CDS.363 or Mycobacterium_abscessus_subsp_bolletii_BD__.RAST.CDS.785 or Mycobacterium_abscessus_subsp_bolletii_BD__.RAST.CDS.916 or Mycobacterium_abscessus_subsp_bolletii_BD__.RAST.CDS.549 or Mycobacterium_abscessus_subsp_bolletii_BD__.RAST.CDS.4608 or Mycobacterium_abscessus_subsp_bolletii_BD__.RAST.CDS.3531 or Mycobacterium_abscessus_subsp_bolletii_BD__.RAST.CDS.1228 or Mycobacterium_abscessus_subsp_bolletii_BD__.RAST.CDS.1494 or Mycobacterium_abscessus_subsp_bolletii_BD__.RAST.CDS.1053. MetaNetX MNXR342.
- Coenzyme A + 3-oxopropanoate + Nicotinamide adenine dinucleotide → Acetyl-CoA + Carbon dioxide + Nicotinamide adenine dinucleotide - reduced in the cytoplasm. methylmalonate-semialdehyde dehydrogenase (malonic semialdehyde) (EC 1.2.1.27), encoded by Mycobacterium_abscessus_subsp_bolletii_BD__.RAST.CDS.1224. MetaNetX MNXR3607.

Subsystem: Valine, leucine, and isoleucine metabolism